Organism: Pacificitalea manganoxidans. Proteins placed by automatic annotation (unreviewed entries).

Sub-pathway: 2-oxobutanoate from L-threonine
Step 1 of 1: threonine ammonia-lyase (EC 4.3.1.19). Genes: ilvA (CBW24_00525, A0A291LVC0)
  L-threonine = 2-oxobutanoate + NH4(+) [RHEA:22108]

Sub-pathway: 2-oxobutanoate from pyruvate
Step 1 of 3: (R)-citramalate synthase (EC 2.3.3.21). Genes: CBW24_06660 (A0A291LYF2)
  pyruvate + acetyl-CoA + H2O = (3R)-citramalate + CoA + H(+) [RHEA:19045]

Sub-pathway: L-isoleucine from 2-oxobutanoate
Step 1 of 4: acetolactate synthase (EC 2.2.1.6). Genes: CBW24_09025 (A0A291LZL2), CBW24_09020 (A0A291M037)
  2 pyruvate + H(+) = (2S)-2-acetolactate + CO2 [RHEA:25249]
Step 2 of 4: ketol-acid reductoisomerase (NADP(+)) (EC 1.1.1.86); ketol-acid reductoisomerase [NAD(P)(+)] (EC 1.1.1.383). Genes: ilvC (CBW24_05445, A0A291LXY1)
  (2R)-2,3-dihydroxy-3-methylbutanoate + NADP(+) = (2S)-2-acetolactate + NADPH + H(+) [RHEA:22068]
  (2R,3R)-2,3-dihydroxy-3-methylpentanoate + NADP(+) = (S)-2-ethyl-2-hydroxy-3-oxobutanoate + NADPH + H(+) [RHEA:13493]
Step 3 of 4: dihydroxy-acid dehydratase (EC 4.2.1.9). Genes: ilvD (CBW24_00375, A0A291LVX5)
  (2R,3R)-2,3-dihydroxy-3-methylpentanoate = (S)-3-methyl-2-oxopentanoate + H2O [RHEA:27694]
  (2R)-2,3-dihydroxy-3-methylbutanoate = 3-methyl-2-oxobutanoate + H2O [RHEA:24809]
Step 4 of 4: branched-chain-amino-acid transaminase (EC 2.6.1.42). Genes: ilvE (CBW24_14730, A0A291M2Q2)
  L-valine + 2-oxoglutarate = 3-methyl-2-oxobutanoate + L-glutamate [RHEA:24813]
  L-leucine + 2-oxoglutarate = 4-methyl-2-oxopentanoate + L-glutamate [RHEA:18321]
  L-isoleucine + 2-oxoglutarate = (S)-3-methyl-2-oxopentanoate + L-glutamate [RHEA:24801]

Pathway: L-isoleucine biosynthesis (amino-acid biosynthesis) in Pacificitalea manganoxidans.
